One subsystem of Minicystis-rosea (paromita98/RECONSTRUCTION-OF-GENOME-SCALE-METABOLIC-MODEL), a genome-scale metabolic model of Minicystis rosea: 6 reactions and 2 genes.

- Fumarate + Menaquinol 8 -> Succinate + Menaquinone 8 in the cytosol. fumarate reductase (EC 1.3.5.1), encoded by NZ_CP016211_1_10595290_10594667 or NZ_CP016211_1_7375714_7374044.
- Succinate + Ubiquinone-8 -> Fumarate + Ubiquinol-8 in the cytosol. fumarate reductase complex (i.e. FRD, involved in anaerobic respiration, repressed in aerobic respiration) (EC 1.3.5.1), encoded by NZ_CP016211_1_10595290_10594667 or NZ_CP016211_1_7375714_7374044.
- Fumarate + 2-Demethylmenaquinol 8 -> Succinate + 2-Demethylmenaquinone 8 in the cytosol. fumarate reductase (EC 1.3.5.1), encoded by NZ_CP016211_1_10595290_10594667 or NZ_CP016211_1_7375714_7374044.
- Succinate + Ubiquinone-6 -> Fumarate + Ubiquinol-6 in the cytosol. Succinic dehydrogenase (EC 1.3.5.1), encoded by NZ_CP016211_1_10595290_10594667 or NZ_CP016211_1_7375714_7374044.
- Fumarate [cytosol] + mql7 [extracellular space] <-> Succinate [cytosol] + Menaquinone 7 [extracellular space]. succinate dehydrogenase (menaquinol 7:0 proton) (EC 1.3.5.1), encoded by NZ_CP016211_1_10595290_10594667 or NZ_CP016211_1_7375714_7374044.
- Fumarate [cytosol] + methymenaquinol 7 [extracellular space] -> Succinate [cytosol] + methylmenaquinone 7 [extracellular space]. succinate dehydrogenase (methylmenaquinol 7: 0proton) (EC 1.3.5.1), encoded by NZ_CP016211_1_10595290_10594667 or NZ_CP016211_1_7375714_7374044.

Genes: NZ_CP016211_1_10595290_10594667, NZ_CP016211_1_7375714_7374044

Subsystem: succinate to cytochrome bd oxidase electron transfer